EMBL GEMs Pediococcus damnosus TMW 2 1535: Threonine and Lysine Metabolism
Organism: Pediococcus damnosus TMW 2 1535
11 reactions and 10 genes.
The model file names no subsystems; reactions are grouped by the subsystem or pathway that their identifiers have in BiGG, VMH, KEGG or MetaCyc, so a group may be only a fragment of its pathway.

1. Aspartate kinase (ASPK), EC 2.7.2.4
   L-Aspartate + ATP <=> 4-Phospho-L-aspartate + ADP  (cytosol)
   Genes: ADU73_RS07880 or WP_080945560.1

2. Aspartate-semialdehyde dehydrogenase (ASAD), EC 1.2.1.11
   L-Aspartate 4-semialdehyde + Nicotinamide adenine dinucleotide phosphate + Phosphate <=> 4-Phospho-L-aspartate + H+ + Nicotinamide adenine dinucleotide phosphate - reduced  (cytosol)
   Genes: ADU73_RS07915

3. L-allo-threonine dehydrogenase (ATHRDHr), EC 1.1.1.381
   L-Allo-threonine + Nicotinamide adenine dinucleotide phosphate <=> L-2-Amino-3-oxobutanoate + H+ + Nicotinamide adenine dinucleotide phosphate - reduced  (cytosol)
   Genes: WP_062916502.1

4. Homoserine dehydrogenase (NADPH) (HSDy), EC 1.1.1.3
   L-Homoserine + Nicotinamide adenine dinucleotide phosphate <=> L-Aspartate 4-semialdehyde + H+ + Nicotinamide adenine dinucleotide phosphate - reduced  (cytosol)
   Genes: ADU73_RS03805

5. Dihydrodipicolinate synthase (DHDPS)
   L-Aspartate 4-semialdehyde + Pyruvate => 2,3-Dihydrodipicolinate + H+ + 2 H2O  (cytosol)
   Genes: dapA

6. Dihydrodipicolinate reductase (NADPH) (DHDPRy), EC 1.3.1.26
   2,3-Dihydrodipicolinate + H+ + Nicotinamide adenine dinucleotide phosphate - reduced => Nicotinamide adenine dinucleotide phosphate + 2,3,4,5-Tetrahydrodipicolinate  (cytosol)
   Genes: WP_046871342.1

7. Tetrahydrodipicolinate succinylase (THDPS), EC 2.3.1.117
   H2O + Succinyl-CoA + 2,3,4,5-Tetrahydrodipicolinate => Coenzyme A + N-Succinyl-2-L-amino-6-oxoheptanedioate  (cytosol)

8. Succinyldiaminopimelate transaminase (SDPTA), EC 2.6.1.17
   2-Oxoglutarate + N-Succinyl-LL-2,6-diaminoheptanedioate <=> L-Glutamate + N-Succinyl-2-L-amino-6-oxoheptanedioate  (cytosol)

9. Succinyl-diaminopimelate desuccinylase (SDPDS), EC 3.5.1.18
   H2O + N-Succinyl-LL-2,6-diaminoheptanedioate => LL-2,6-Diaminoheptanedioate + Succinate  (cytosol)
   Genes: ADU73_RS06920

10. Diaminopimelate epimerase (DAPE), EC 5.1.1.7
   LL-2,6-Diaminoheptanedioate <=> Meso-2,6-Diaminoheptanedioate  (cytosol)
   Genes: dapF

11. Diaminopimelate decarboxylase (DAPDC), EC 4.1.1.20
   Meso-2,6-Diaminoheptanedioate + H+ => CO2 + L-Lysine  (cytosol)
   Genes: lysA

Genes: ADU73_RS07915, ADU73_RS07880, WP_080945560.1, WP_062916502.1, lysA, dapF, WP_046871342.1, dapA, ADU73_RS03805, ADU73_RS06920